Pyridoxine 5'-phosphate biosynthesis in Larkinella rosea

Class: Cofactor biosynthesis. Proteins placed by automatic annotation (unreviewed entries).

Sub-pathway: pyridoxine 5'-phosphate from D-erythrose 4-phosphate
Step 5 of 5: pyridoxine 5'-phosphate synthase (EC 2.6.99.2). Genes: pdxJ (EHT25_29655, A0A3P1BDG3)
  3-amino-2-oxopropyl phosphate + 1-deoxy-D-xylulose 5-phosphate = pyridoxine 5'-phosphate + phosphate + 2 H2O + H(+) [RHEA:15265]
